# Protein homeostasis > ubiquitin-proteasome system > ubiquitin-fold protein conjugation > Cullin-based ubiquitylation complexes > CUL3-BTB E3 ubiquitin ligase complexes > BTB/POZ substrate adaptor activities > substate adaptor (FBL)

Organism: Chenopodium quinoa
Source: MapMan bin assignment (MapMan store resource 546)

Genes assigned to this bin (1):
- aur62028585-ra

Identifier: 19.2.2.8.2.2.3
Parent bin: Protein homeostasis > ubiquitin-proteasome system > ubiquitin-fold protein conjugation > Cullin-based ubiquitylation complexes > CUL3-BTB E3 ubiquitin ligase complexes > BTB/POZ substrate adaptor activities
